Pathway: Fatty acid biosynthesis - Phocoenobacter atlanticus
KEGG pathway patl00061
Organism: Phocoenobacter atlanticus (Prokaryotes > Bacteria > other Gammaproteobacteria > Phocoenobacter)
The steps and any description are KEGG's general ones. This genome's genes are matched to them by orthology.
Class: Metabolism > Lipid metabolism

## Fatty acid biosynthesis, elongation (module M00083, complete in this genome)
(1) Acetyl-[acyl-carrier protein] + Malonyl-[acyl-carrier protein] => Acetoacetyl-[acp]. Acetyl-[acyl-carrier protein] + Malonyl-[acyl-carrier protein] <=> Acetoacetyl-[acp] + CO2 + Acyl-carrier protein (R04355, EC 2.3.1.41). Catalysed by 3-oxoacyl-[acyl-carrier-protein] synthase I: fabB (KGI96_05960).
(2) Acetoacetyl-[acp] <=> (3R)-3-Hydroxybutanoyl-[acyl-carrier protein]. (3R)-3-Hydroxybutanoyl-[acyl-carrier protein] + NADP+ <=> Acetoacetyl-[acp] + NADPH + H+ (R04533, EC 1.1.1.100). Catalysed by 3-oxoacyl-[acyl-carrier protein] reductase: fabG (KGI96_07140).
(3) (3R)-3-Hydroxybutanoyl-[acyl-carrier protein] <=> But-2-enoyl-[acyl-carrier protein]. (3R)-3-Hydroxybutanoyl-[acyl-carrier protein] <=> But-2-enoyl-[acyl-carrier protein] + H2O (R04428, EC 4.2.1.59). Catalysed by 3-hydroxyacyl-[acyl-carrier protein] dehydratase / trans-2-decenoyl-[acyl-carrier protein] isomerase: fabA (KGI96_08150); 3-hydroxyacyl-[acyl-carrier-protein] dehydratase: fabZ (KGI96_05190).
(4) But-2-enoyl-[acyl-carrier protein] <=> Butyryl-[acp]. Butyryl-[acp] + NAD+ <=> But-2-enoyl-[acyl-carrier protein] + NADH + H+ (R04429, EC 1.3.1.9). Catalysed by enoyl-[acyl-carrier protein] reductase I: KGI96_07040. Alternatively: Butyryl-[acp] + NADP+ <=> But-2-enoyl-[acyl-carrier protein] + NADPH + H+ (R04430, EC 1.3.1.10). Catalysed by enoyl-[acyl-carrier protein] reductase I: KGI96_07040.
(5) Butyryl-[acp] + Malonyl-[acyl-carrier protein] => 3-Oxohexanoyl-[acp]. Butyryl-[acp] + Malonyl-[acyl-carrier protein] <=> 3-Oxohexanoyl-[acp] + CO2 + Acyl-carrier protein (R04952, EC 2.3.1.41). Catalysed by 3-oxoacyl-[acyl-carrier-protein] synthase I: fabB.
(6) 3-Oxohexanoyl-[acp] <=> (3R)-3-Hydroxyhexanoyl-[acyl-carrier protein]. (3R)-3-Hydroxyhexanoyl-[acyl-carrier protein] + NADP+ <=> 3-Oxohexanoyl-[acp] + NADPH + H+ (R04953, EC 1.1.1.100). Catalysed by 3-oxoacyl-[acyl-carrier protein] reductase: fabG.
(7) (3R)-3-Hydroxyhexanoyl-[acyl-carrier protein] <=> trans-Hex-2-enoyl-[acp]. (3R)-3-Hydroxyhexanoyl-[acyl-carrier protein] <=> trans-Hex-2-enoyl-[acp] + H2O (R04954, EC 4.2.1.59). Catalysed by 3-hydroxyacyl-[acyl-carrier protein] dehydratase / trans-2-decenoyl-[acyl-carrier protein] isomerase: fabA; 3-hydroxyacyl-[acyl-carrier-protein] dehydratase: fabZ.
(8) trans-Hex-2-enoyl-[acp] <=> Hexanoyl-[acp]. Hexanoyl-[acp] + NAD+ <=> trans-Hex-2-enoyl-[acp] + NADH + H+ (R04955, EC 1.3.1.9). Catalysed by enoyl-[acyl-carrier protein] reductase I: KGI96_07040. Alternatively: Hexanoyl-[acp] + NADP+ <=> trans-Hex-2-enoyl-[acp] + NADPH + H+ (R04956, EC 1.3.1.10). Catalysed by enoyl-[acyl-carrier protein] reductase I: KGI96_07040.
(9) Hexanoyl-[acp] + Malonyl-[acyl-carrier protein] => 3-Oxooctanoyl-[acp]. Hexanoyl-[acp] + Malonyl-[acyl-carrier protein] <=> 3-Oxooctanoyl-[acp] + CO2 + Acyl-carrier protein (R04957, EC 2.3.1.41). Catalysed by 3-oxoacyl-[acyl-carrier-protein] synthase I: fabB.
(10) 3-Oxooctanoyl-[acp] <=> (3R)-3-Hydroxyoctanoyl-[acyl-carrier protein]. (3R)-3-Hydroxyoctanoyl-[acyl-carrier protein] + NADP+ <=> 3-Oxooctanoyl-[acp] + NADPH + H+ (R04536, EC 1.1.1.100). Catalysed by 3-oxoacyl-[acyl-carrier protein] reductase: fabG.
(11) (3R)-3-Hydroxyoctanoyl-[acyl-carrier protein] <=> trans-Oct-2-enoyl-[acp]. (3R)-3-Hydroxyoctanoyl-[acyl-carrier protein] <=> trans-Oct-2-enoyl-[acp] + H2O (R04537, EC 4.2.1.59). Catalysed by 3-hydroxyacyl-[acyl-carrier protein] dehydratase / trans-2-decenoyl-[acyl-carrier protein] isomerase: fabA; 3-hydroxyacyl-[acyl-carrier-protein] dehydratase: fabZ.
(12) trans-Oct-2-enoyl-[acp] <=> Octanoyl-[acp]. Octanoyl-[acp] + NAD+ <=> trans-Oct-2-enoyl-[acp] + NADH + H+ (R04958, EC 1.3.1.9). Catalysed by enoyl-[acyl-carrier protein] reductase I: KGI96_07040. Alternatively: Octanoyl-[acp] + NADP+ <=> trans-Oct-2-enoyl-[acp] + NADPH + H+ (R04959, EC 1.3.1.10). Catalysed by enoyl-[acyl-carrier protein] reductase I: KGI96_07040.
(13) Octanoyl-[acp] + Malonyl-[acyl-carrier protein] => 3-Oxodecanoyl-[acp]. Octanoyl-[acp] + Malonyl-[acyl-carrier protein] <=> 3-Oxodecanoyl-[acp] + CO2 + Acyl-carrier protein (R04960, EC 2.3.1.41). Catalysed by 3-oxoacyl-[acyl-carrier-protein] synthase I: fabB.
(14) 3-Oxodecanoyl-[acp] <=> (3R)-3-Hydroxydecanoyl-[acyl-carrier protein]. (3R)-3-Hydroxydecanoyl-[acyl-carrier protein] + NADP+ <=> 3-Oxodecanoyl-[acp] + NADPH (R04534, EC 1.1.1.100). Catalysed by 3-oxoacyl-[acyl-carrier protein] reductase: fabG.
(15) (3R)-3-Hydroxydecanoyl-[acyl-carrier protein] <=> trans-Dec-2-enoyl-[acp]. (3R)-3-Hydroxydecanoyl-[acyl-carrier protein] <=> trans-Dec-2-enoyl-[acp] + H2O (R04535, EC 4.2.1.59). Catalysed by 3-hydroxyacyl-[acyl-carrier protein] dehydratase / trans-2-decenoyl-[acyl-carrier protein] isomerase: fabA; 3-hydroxyacyl-[acyl-carrier-protein] dehydratase: fabZ.
(16) trans-Dec-2-enoyl-[acp] <=> Decanoyl-[acp]. Decanoyl-[acp] + NAD+ <=> trans-Dec-2-enoyl-[acp] + NADH + H+ (R04961, EC 1.3.1.9). Catalysed by enoyl-[acyl-carrier protein] reductase I: KGI96_07040. Alternatively: Decanoyl-[acp] + NADP+ <=> trans-Dec-2-enoyl-[acp] + NADPH + H+ (R04962, EC 1.3.1.10). Catalysed by enoyl-[acyl-carrier protein] reductase I: KGI96_07040.
(17) Decanoyl-[acp] + Malonyl-[acyl-carrier protein] => 3-Oxododecanoyl-[acp]. Decanoyl-[acp] + Malonyl-[acyl-carrier protein] <=> 3-Oxododecanoyl-[acp] + CO2 + Acyl-carrier protein (R04963, EC 2.3.1.41). Catalysed by 3-oxoacyl-[acyl-carrier-protein] synthase I: fabB.
(18) 3-Oxododecanoyl-[acp] <=> (3R)-3-Hydroxydodecanoyl-[acyl-carrier protein]. (3R)-3-Hydroxydodecanoyl-[acyl-carrier protein] + NADP+ <=> 3-Oxododecanoyl-[acp] + NADPH + H+ (R04964, EC 1.1.1.100). Catalysed by 3-oxoacyl-[acyl-carrier protein] reductase: fabG.
(19) (3R)-3-Hydroxydodecanoyl-[acyl-carrier protein] <=> trans-Dodec-2-enoyl-[acp]. (3R)-3-Hydroxydodecanoyl-[acyl-carrier protein] <=> trans-Dodec-2-enoyl-[acp] + H2O (R04965, EC 4.2.1.59). Catalysed by 3-hydroxyacyl-[acyl-carrier protein] dehydratase / trans-2-decenoyl-[acyl-carrier protein] isomerase: fabA; 3-hydroxyacyl-[acyl-carrier-protein] dehydratase: fabZ.
(20) trans-Dodec-2-enoyl-[acp] <=> Dodecanoyl-[acyl-carrier protein]. Dodecanoyl-[acyl-carrier protein] + NAD+ <=> trans-Dodec-2-enoyl-[acp] + NADH + H+ (R04724, EC 1.3.1.9). Catalysed by enoyl-[acyl-carrier protein] reductase I: KGI96_07040. Alternatively: Dodecanoyl-[acyl-carrier protein] + NADP+ <=> trans-Dodec-2-enoyl-[acp] + NADPH + H+ (R04725, EC 1.3.1.10). Catalysed by enoyl-[acyl-carrier protein] reductase I: KGI96_07040.
(21) Dodecanoyl-[acyl-carrier protein] + Malonyl-[acyl-carrier protein] => 3-Oxotetradecanoyl-[acp]. Dodecanoyl-[acyl-carrier protein] + Malonyl-[acyl-carrier protein] <=> 3-Oxotetradecanoyl-[acp] + CO2 + Acyl-carrier protein (R04726, EC 2.3.1.41). Catalysed by 3-oxoacyl-[acyl-carrier-protein] synthase I: fabB.
(22) 3-Oxotetradecanoyl-[acp] <=> (3R)-3-Hydroxytetradecanoyl-[acyl-carrier protein]. (3R)-3-Hydroxytetradecanoyl-[acyl-carrier protein] + NADP+ <=> 3-Oxotetradecanoyl-[acp] + NADPH + H+ (R04566, EC 1.1.1.100). Catalysed by 3-oxoacyl-[acyl-carrier protein] reductase: fabG.
(23) (3R)-3-Hydroxytetradecanoyl-[acyl-carrier protein] <=> trans-Tetradec-2-enoyl-[acp]. (3R)-3-Hydroxytetradecanoyl-[acyl-carrier protein] <=> trans-Tetradec-2-enoyl-[acp] + H2O (R04568, EC 4.2.1.59). Catalysed by 3-hydroxyacyl-[acyl-carrier protein] dehydratase / trans-2-decenoyl-[acyl-carrier protein] isomerase: fabA; 3-hydroxyacyl-[acyl-carrier-protein] dehydratase: fabZ.
(24) trans-Tetradec-2-enoyl-[acp] <=> Tetradecanoyl-[acp]. Tetradecanoyl-[acp] + NAD+ <=> trans-Tetradec-2-enoyl-[acp] + NADH + H+ (R04966, EC 1.3.1.9). Catalysed by enoyl-[acyl-carrier protein] reductase I: KGI96_07040. Alternatively: Tetradecanoyl-[acp] + NADP+ <=> trans-Tetradec-2-enoyl-[acp] + NADPH + H+ (R04967, EC 1.3.1.10). Catalysed by enoyl-[acyl-carrier protein] reductase I: KGI96_07040.
(25) Tetradecanoyl-[acp] + Malonyl-[acyl-carrier protein] => 3-Oxohexadecanoyl-[acp]. Tetradecanoyl-[acp] + Malonyl-[acyl-carrier protein] <=> 3-Oxohexadecanoyl-[acp] + CO2 + Acyl-carrier protein (R04968, EC 2.3.1.41). Catalysed by 3-oxoacyl-[acyl-carrier-protein] synthase I: fabB.
(26) 3-Oxohexadecanoyl-[acp] <=> (3R)-3-Hydroxypalmitoyl-[acyl-carrier protein]. (3R)-3-Hydroxypalmitoyl-[acyl-carrier protein] + NADP+ <=> 3-Oxohexadecanoyl-[acp] + NADPH + H+ (R04543, EC 1.1.1.100). Catalysed by 3-oxoacyl-[acyl-carrier protein] reductase: fabG.
(27) (3R)-3-Hydroxypalmitoyl-[acyl-carrier protein] <=> trans-Hexadec-2-enoyl-[acp]. (3R)-3-Hydroxypalmitoyl-[acyl-carrier protein] <=> trans-Hexadec-2-enoyl-[acp] + H2O (R04544, EC 4.2.1.59). Catalysed by 3-hydroxyacyl-[acyl-carrier protein] dehydratase / trans-2-decenoyl-[acyl-carrier protein] isomerase: fabA; 3-hydroxyacyl-[acyl-carrier-protein] dehydratase: fabZ.
(28) trans-Hexadec-2-enoyl-[acp] <=> Hexadecanoyl-[acp]. Hexadecanoyl-[acp] + NAD+ <=> trans-Hexadec-2-enoyl-[acp] + NADH + H+ (R04969, EC 1.3.1.9). Catalysed by enoyl-[acyl-carrier protein] reductase I: KGI96_07040. Alternatively: Hexadecanoyl-[acp] + NADP+ <=> trans-Hexadec-2-enoyl-[acp] + NADPH + H+ (R04970, EC 1.3.1.10). Catalysed by enoyl-[acyl-carrier protein] reductase I: KGI96_07040.

## Fatty acid biosynthesis, initiation (module M00082, complete in this genome)
(1) Acetyl-CoA <=> Malonyl-CoA. ATP + Acetyl-CoA + HCO3- <=> ADP + Orthophosphate + Malonyl-CoA (R00742, EC 6.4.1.2). Catalysed by acetyl-CoA carboxylase, biotin carboxylase subunit: accC (KGI96_10195); acetyl-CoA carboxylase carboxyl transferase subunit alpha: accA (KGI96_07930); acetyl-CoA carboxylase carboxyl transferase subunit beta: accD (KGI96_01220); acetyl-CoA carboxylase biotin carboxyl carrier protein: KGI96_10190.
(2) Malonyl-CoA => Malonyl-[acyl-carrier protein]. Malonyl-CoA + Acyl-carrier protein <=> CoA + Malonyl-[acyl-carrier protein] (R01626, EC 2.3.1.39). Catalysed by [acyl-carrier-protein] S-malonyltransferase: fabD (KGI96_07145).
(3) From the substrate of step 1: Acetyl-CoA => Acetyl-[acyl-carrier protein]. Reaction R01624. No gene is listed for this step.
(4) Acetyl-[acyl-carrier protein] + Malonyl-[acyl-carrier protein] => Acetoacetyl-[acp]. Reaction R04355 (fabB), as in step 1 of module M00083.
  Alternative to steps 3-4: Acetyl-CoA + Malonyl-[acyl-carrier protein] => Acetoacetyl-[acp]. Acetyl-CoA + Malonyl-[acyl-carrier protein] <=> Acetoacetyl-[acp] + CoA + CO2 (R10707, EC 2.3.1.180). Catalysed by 3-oxoacyl-[acyl-carrier-protein] synthase III: KGI96_10790.

## Further reactions
  Hexadecanoic acid => Palmitoyl-CoA. ATP + Hexadecanoic acid + CoA <=> AMP + Palmitoyl-CoA + Diphosphate (R01280, EC 6.2.1.3). Catalysed by long-chain-fatty-acid---CoA ligase: fadD (KGI96_03130), KGI96_10280.
  Acyl-[acyl-carrier protein] + Malonyl-[acyl-carrier protein] => 3-Oxoacyl-[acyl-carrier protein]. Acyl-[acyl-carrier protein] + Malonyl-[acyl-carrier protein] <=> 3-Oxoacyl-[acyl-carrier protein] + CO2 + Acyl-carrier protein (R02768, EC 2.3.1.41). Catalysed by 3-oxoacyl-[acyl-carrier-protein] synthase I: fabB.
  3-Oxoacyl-[acyl-carrier protein] <=> (3R)-3-Hydroxyacyl-[acyl-carrier protein]. (3R)-3-Hydroxyacyl-[acyl-carrier protein] + NADP+ <=> 3-Oxoacyl-[acyl-carrier protein] + NADPH + H+ (R02767, EC 1.1.1.100). Catalysed by 3-oxoacyl-[acyl-carrier protein] reductase: fabG.
  (3R)-3-Hydroxyacyl-[acyl-carrier protein] <=> trans-2,3-Dehydroacyl-[acyl-carrier protein]. (3R)-3-Hydroxyacyl-[acyl-carrier protein] <=> trans-2,3-Dehydroacyl-[acyl-carrier protein] + H2O (R10208, EC 4.2.1.59). Catalysed by 3-hydroxyacyl-[acyl-carrier protein] dehydratase / trans-2-decenoyl-[acyl-carrier protein] isomerase: fabA; 3-hydroxyacyl-[acyl-carrier-protein] dehydratase: fabZ.
  trans-2,3-Dehydroacyl-[acyl-carrier protein] <=> Acyl-[acyl-carrier protein]. Acyl-[acyl-carrier protein] + NAD+ <=> trans-2,3-Dehydroacyl-[acyl-carrier protein] + NADH + H+ (R01403, EC 1.3.1.9). Catalysed by enoyl-[acyl-carrier protein] reductase I: KGI96_07040.
  trans-2,3-Dehydroacyl-[acyl-carrier protein] <=> Acyl-[acyl-carrier protein]. Acyl-[acyl-carrier protein] + NADP+ <=> trans-2,3-Dehydroacyl-[acyl-carrier protein] + NADPH + H+ (R01404, EC 1.3.1.10). Catalysed by enoyl-[acyl-carrier protein] reductase I: KGI96_07040.
  Hexadecanoyl-[acp] + Malonyl-[acyl-carrier protein] => 3-Oxostearoyl-[acp]. Hexadecanoyl-[acp] + Malonyl-[acyl-carrier protein] <=> 3-Oxostearoyl-[acp] + Acyl-carrier protein + CO2 (R07762, EC 2.3.1.41). Catalysed by 3-oxoacyl-[acyl-carrier-protein] synthase I: fabB.
  3-Oxostearoyl-[acp] <=> (3R)-3-Hydroxyoctadecanoyl-[acyl-carrier protein]. 3-Oxostearoyl-[acp] + NADPH + H+ <=> (3R)-3-Hydroxyoctadecanoyl-[acyl-carrier protein] + NADP+ (R07763, EC 1.1.1.100). Catalysed by 3-oxoacyl-[acyl-carrier protein] reductase: fabG.
  (3R)-3-Hydroxyoctadecanoyl-[acyl-carrier protein] <=> (2E)-Octadecenoyl-[acp]. (3R)-3-Hydroxyoctadecanoyl-[acyl-carrier protein] <=> (2E)-Octadecenoyl-[acp] + H2O (R07764, EC 2.3.1.-, 4.2.1.-). Catalysed by 3-hydroxyacyl-[acyl-carrier-protein] dehydratase: fabZ.
  (2E)-Octadecenoyl-[acp] <=> Octadecanoyl-[acyl-carrier protein]. (2E)-Octadecenoyl-[acp] + NADH + H+ <=> Octadecanoyl-[acyl-carrier protein] + NAD+ (R07765, EC 1.3.1.9). Catalysed by enoyl-[acyl-carrier protein] reductase I: KGI96_07040.
  trans-Dec-2-enoyl-[acp] <=> cis-Dec-3-enoyl-[acp] (R07639, EC 5.3.3.14). Catalysed by 3-hydroxyacyl-[acyl-carrier protein] dehydratase / trans-2-decenoyl-[acyl-carrier protein] isomerase: fabA.
  Long-chain fatty acid => Long-chain acyl-CoA. ATP + Long-chain fatty acid + CoA <=> AMP + Diphosphate + Long-chain acyl-CoA (R00390, EC 6.2.1.3). Catalysed by long-chain-fatty-acid---CoA ligase: fadD, KGI96_10280.

## Other genes on the map
  acpP (KGI96_10265): acyl carrier protein [K02078]

## Modules complete in this genome
  beta-Oxidation, acyl-CoA synthesis (M00086)
  Fatty acid biosynthesis, initiation (M00082)
  Fatty acid biosynthesis, elongation (M00083)
